# CCL24
Organism: Homo sapiens
Evidence: text mining, prediction, high-throughput screens or automatic expansion of pathway diagrams; not curated as such by hand
Identifier: O00175
Protein name: C-C motif chemokine 24

Text-mined or predicted regulation:
GATA1 (Erythroid transcription factor) induces transcription of CCL24 [GEREDB; PMID 17917245]
Transcription factors without a cited paper, each regulates transcription of CCL24: FOXA1, STAT1 [PAZAR, DoRothEA confidence D]; ZNF318 [ReMap, DoRothEA confidence D]